L-serine biosynthesis in Pangasianodon hypophthalmus

Class: Amino-acid biosynthesis. Proteins placed by automatic annotation (unreviewed entries).

Sub-pathway: L-serine from 3-phospho-D-glycerate
Step 1 of 3: phosphoglycerate dehydrogenase (EC 1.1.1.95). Genes: PHYPO_G00207680 (A0A5N5PC95)
  (2R)-3-phosphoglycerate + NAD(+) = 3-phosphooxypyruvate + NADH + H(+) [RHEA:12641]
Step 2 of 3: phosphoserine transaminase (EC 2.6.1.52). Genes: PHYPO_G00139480 (A0A5N5KCR2)
  O-phospho-L-serine + 2-oxoglutarate = 3-phosphooxypyruvate + L-glutamate [RHEA:14329]
  4-(phosphooxy)-L-threonine + 2-oxoglutarate = (R)-3-hydroxy-2-oxo-4-phosphooxybutanoate + L-glutamate [RHEA:16573]
Step 3 of 3: phosphoserine phosphatase (EC 3.1.3.3). Genes: PHYPO_G00119310 (A0A5N5L074)
  O-phospho-L-serine + H2O = L-serine + phosphate [RHEA:21208]
  O-phospho-D-serine + H2O = D-serine + phosphate [RHEA:24873]
